Organism: Solanum tuberosum
Source: MapMan bin assignment (PLAZA 5.0)

Genes assigned to this bin (11):
- LOC102598995 (rac-like GTP-binding protein 5)
- PGSC0003DMG401011945
- LOC102588549 (rac-like GTP-binding protein 3)
- LOC102578267 (rac-like GTP-binding protein ARAC7)
- LOC102580734 (rac-like GTP-binding protein RAC13)
- LOC102597002 (rac-like GTP-binding protein ARAC7)
- LOC102599108 (rac-like GTP-binding protein RHO1)
- LOC102584039 (rac-like GTP-binding protein RHO1)
- LOC102593160 (rac-like GTP-binding protein 5)
- PGSC0003DMG401024590
- LOC102585889 (rac-like GTP-binding protein ARAC1)

MapMan bin: Multi-process regulation > Rop-GTPase regulatory system > small GTPase (ROP)
Identifier: 27.4.1
Parent bin: Multi-process regulation > Rop-GTPase regulatory system
